MapMan bin: Photosynthesis > photophosphorylation > chlororespiration > NADH dehydrogenase-like (NDH) complex
Species: Arabidopsis thaliana
Database: MapMan bin assignment (PLAZA 5.0)
Identifier: 1.1.8.1
Parent bin: Photosynthesis > photophosphorylation > chlororespiration
Child terms with annotated genes: Photosynthesis > photophosphorylation > chlororespiration > NADH dehydrogenase-like (NDH) complex > membrane subcomplex M (7); Photosynthesis > photophosphorylation > chlororespiration > NADH dehydrogenase-like (NDH) complex > subcomplex A (8); Photosynthesis > photophosphorylation > chlororespiration > NADH dehydrogenase-like (NDH) complex > subcomplex B (5); Photosynthesis > photophosphorylation > chlororespiration > NADH dehydrogenase-like (NDH) complex > lumen subcomplex L (4); Photosynthesis > photophosphorylation > chlororespiration > NADH dehydrogenase-like (NDH) complex > electron donor-binding subcomplex E (4); Photosynthesis > photophosphorylation > chlororespiration > NADH dehydrogenase-like (NDH) complex > assembly and maintenance (16)

Photosynthesis > photophosphorylation > chlororespiration > NADH dehydrogenase-like (NDH) complex > membrane subcomplex M (7):
- ndhF (NADH dehydrogenase subunit 5)
- ndhC (NADH dehydrogenase subunit 3)
- ndhB (NADH dehydrogenase subunit 2)
- ndhD (NADH dehydrogenase subunit 4)
- ndhG (NADH dehydrogenase subunit 6)
- ndhE (NADH dehydrogenase subunit 4L)
- ndhA (NADH dehydrogenase subunit 1)

Photosynthesis > photophosphorylation > chlororespiration > NADH dehydrogenase-like (NDH) complex > subcomplex A (8):
NdhO, ndhI, ndhH, NdhM, ndhK, NdhN, NdhL, ndhJ

Photosynthesis > photophosphorylation > chlororespiration > NADH dehydrogenase-like (NDH) complex > subcomplex B (5):
- PnsB1 (NDH-dependent cyclic electron flow 1)
- PnsB2 (NDH-dependent cyclic electron flow 1)
- PnsB4 (NDH dependent flow 6)
- PnsB5 (NAD(P)H dehydrogenase 18)
- PnsB3 (NDH-dependent cyclic electron flow 1)

Photosynthesis > photophosphorylation > chlororespiration > NADH dehydrogenase-like (NDH) complex > lumen subcomplex L (4):
PnsL1 PnsL2 PnsL3 Pnsl5

Photosynthesis > photophosphorylation > chlororespiration > NADH dehydrogenase-like (NDH) complex > electron donor-binding subcomplex E (4):
- AT2G04039 (DUF2996 family protein)
- NdhS (NAD(P)H-quinone oxidoreductase subunit S)
- NdhT (Chaperone DnaJ-domain superfamily protein)
- NdhU (Chaperone DnaJ-domain superfamily protein)

Photosynthesis > photophosphorylation > chlororespiration > NADH dehydrogenase-like (NDH) complex > assembly and maintenance (16):
AT4G21445 Cpn60beta4 Cpn60alpha2 CPN60B CPN60A Cpn60beta2 CRR41 CRR7 AT2G35130 NDF5 CRR1 CRR3 PQL3 CRR6 Cpn60beta3 CRR42
